Organism: Arachis duranensis. Proteins placed by automatic annotation (unreviewed entries).

Sub-pathway: pyruvate from L-alanine
Step 1 of 1: glycine transaminase (EC 2.6.1.4); alanine--glyoxylate transaminase (EC 2.6.1.44). Genes: LOC107488817 (A0A6P4DAM9)
  glycine + 2-oxoglutarate = glyoxylate + L-glutamate [RHEA:14089]
  glyoxylate + L-alanine = glycine + pyruvate [RHEA:24248]

Not placed at a step:
Other members. Genes: LOC107473212 (A0A6P4CB36)

Pathway: L-alanine degradation via transaminase pathway (amino-acid degradation) in Arachis duranensis.
